Pathway: Nucleotide excision repair - Fenollaria massiliensis
KEGG pathway fms03420
Organism: Fenollaria massiliensis (Prokaryotes > Bacteria > Clostridia > Fenollaria)
Projected from a reference pathway through KEGG orthologs, so not all of it need apply to this organism.
Only part of this genome's gene assignments is listed here.
Class: Genetic Information Processing > Replication and repair

## Genes
* ligA (M1R53_05210): NAD-dependent DNA ligase LigA [K01972; EC 6.5.1.2]
* M1R53_04975: ATP-dependent helicase [K03657; EC 5.6.2.4]
* M1R53_05215: UvrD-helicase domain-containing protein [K03657; EC 5.6.2.4]
* uvrA (M1R53_04325): excinuclease ABC subunit A [K03701]
* uvrB (M1R53_04330): excinuclease ABC subunit B [K03702]
* uvrC (M1R53_05490): excinuclease ABC subunit C [K03703]
* mfd (M1R53_04565): transcription-repair coupling factor [K03723; EC 5.6.2.4]
